Pathway: mTOR signaling pathway - Molothrus aeneus (bronzed cowbird)
KEGG pathway maen04150
Organism: Molothrus aeneus (bronzed cowbird) (Eukaryotes > Animals > Birds > Passeriformes)
Genes are placed on KEGG's reference pathway by orthology. The organism may not use every step.
Only part of this genome's gene assignments is listed here.
Class: Environmental Information Processing > Signal transduction

Interactions and regulation (reference wiring, genes placed by orthology)
  Key: -> activation, -| inhibition, => induced expression, =| repressed expression, --- binding, -+- dissociation, ..> indirect effect, -/- lost interaction, ... state change.
  L-Leucine -| SESN2
  SESN2 -| MIOS/WDR59/SEC13
  MIOS/WDR59/SEC13 -| DEPDC5/NPRL3
  DEPDC5/NPRL3 -| 136562678 [RRAGA_B]
  136562678 [RRAGA_B] --- RRAGD/RRAGC
  L-Arginine -| CASTOR1
  CASTOR1 -| MIOS/WDR59/SEC13
  CASTOR1 --- CASTOR2
  SLC7A5 --- SLC3A2
  AMP -> PRKAA2/PRKAA1/136568526 [PRKAA]
  PRKAA2/PRKAA1/136568526 [PRKAA] -> the complex of TSC1/TSC2 + TBC1D7 (phosphorylation)
  PRKAA2/PRKAA1/136568526 [PRKAA] -| MTOR (phosphorylation)
  the complex of TSC1/TSC2 + TBC1D7 -| RHEB
  RHEB -> MTOR
  MTOR --- MLST8; TTI1
  MTOR -> CLIP1; GRB10; LPIN1/LPIN3/LPIN2; RPS6KB2/RPS6KB1 (phosphorylation)
  MTOR -| ULK1/ULK2; EIF4EBP1 (phosphorylation)
  RPS6KB2/RPS6KB1 -> EIF4B; RPS6 (phosphorylation)
  the complex of STK11 + STRADA/STRADB + CAB39L/CAB39 -> PRKAA2/PRKAA1/136568526 [PRKAA] (phosphorylation)
  SLC38A9 -> LAMTOR1 group (LAMTOR1, LAMTOR2, LAMTOR3, LAMTOR4)
  LAMTOR1 group -> the complex of 136562678 [RRAGA_B] + RRAGD/RRAGC
  the complex of 136562678 [RRAGA_B] + RRAGD/RRAGC -> MTOR
  ATP6V1B1 group (ATP6V1B1, ATP6V1B2, ATP6V1C2, ATP6V1C1, ATP6V1D, ATP6V1E1, ATP6V1G3, ATP6V1G1, ATP6V1H) -> LAMTOR1 group
  FNIP1/FNIP2 -> the complex of 136562678 [RRAGA_B] + RRAGD/RRAGC
  RNF152 -| 136562678 [RRAGA_B] (ubiquitination)
  WNT1 group (WNT1, WNT2, WNT2B, WNT4, WNT5B, WNT5A, WNT6, WNT10A, WNT11, WNT16, 136562600 [WNT11]) -> the complex of FZD1 group (FZD1, FZD7, FZD2, FZD3, FZD4, FZD8, FZD5, FZD6, FZD10, FZD9) + LRP6/LRP5
  the complex of FZD1 group + LRP6/LRP5 -> DVL3/DVL1
  DVL3/DVL1 -| GSK3B
  GSK3B -> the complex of TSC1/TSC2 + TBC1D7 (phosphorylation)
  FZD1 group --- LRP6/LRP5
  TNFRSF1A -> IKBKB
  IKBKB -| the complex of TSC1/TSC2 + TBC1D7 (phosphorylation)
  DDIT4 -> the complex of TSC1/TSC2 + TBC1D7
  DEPTOR/136563930 [DEPTOR] -| MTOR
  PTEN -| Phosphatidylinositol-3,4,5-trisphosphate (phosphorylation)
  Phosphatidylinositol-3,4,5-trisphosphate -> PDPK1
  PDPK1 -> AKT3/AKT1/AKT2 (phosphorylation)
  AKT3/AKT1/AKT2 -> CHUK
  AKT3/AKT1/AKT2 -| the complex of TSC1/TSC2 + TBC1D7 (phosphorylation)
  CHUK -> MTOR (phosphorylation)
  MTOR --- RICTOR
  MTOR -> RHOA; PRKCA/PRKCB; SGK1 (phosphorylation)
  RICTOR --- PRR5/PRR5L
  IGF1/INS -> IGF1R
  IGF1R -> GRB2; IRS1
  GRB2 -> SOS1/SOS2
  SOS1/SOS2 -> KRAS/NRAS
  KRAS/NRAS -> BRAF/RAF1
  BRAF/RAF1 -> MAP2K1/MAP2K2 (phosphorylation)
  MAP2K1/MAP2K2 -> MAPK1 (phosphorylation)
  MAPK1 -> RPS6KA3 group (RPS6KA3, RPS6KA2, RPS6KA6, RPS6KA1) (phosphorylation)
  MAPK1 -| the complex of TSC1/TSC2 + TBC1D7 (phosphorylation)
  RPS6KA3 group -| the complex of TSC1/TSC2 + TBC1D7 (phosphorylation)
  IRS1 -> PIK3CB group (PIK3CB, PIK3CA, PIK3CD, PIK3R3, PIK3R2, PIK3R1) (phosphorylation)
  PIK3CB group -> Phosphatidylinositol-3,4,5-trisphosphate
  PIK3CB group -> MTOR (phosphorylation)
  GRB10 -| IGF1R
  RPS6KB2/RPS6KB1 -| IRS1 (phosphorylation)

Genes
  WNT2 (136556637): wingless-type MMTV integration site family, member 2 [K00182]
  WNT2B (136566167): wingless-type MMTV integration site family, member 2 [K00182]
  WNT4 (136565329): wingless-type MMTV integration site family, member 4 [K00408]
  WNT5B (136557071): wingless-type MMTV integration site family, member 5 [K00444]
  WNT5A (136561787): wingless-type MMTV integration site family, member 5 [K00444]
  WNT6 (136558956): wingless-type MMTV integration site family, member 6 [K00445]
  PIK3CB (136560512): phosphatidylinositol-4,5-bisphosphate 3-kinase catalytic subunit alpha/beta/delta [K00922; EC 2.7.1.153]
  PIK3CA (136560860): phosphatidylinositol-4,5-bisphosphate 3-kinase catalytic subunit alpha/beta/delta [K00922; EC 2.7.1.153]
  PIK3CD (136565364): phosphatidylinositol-4,5-bisphosphate 3-kinase catalytic subunit alpha/beta/delta [K00922; EC 2.7.1.153]
  PTEN (136559249): phosphatidylinositol-3,4,5-trisphosphate 3-phosphatase and dual-specificity protein phosphatase PTEN [K01110; EC 3.1.3.16, 3.1.3.48, 3.1.3.67]
  WNT10A (136558846): wingless-type MMTV integration site family, member 10 [K01357]
  136562600: wingless-type MMTV integration site family, member 11 [K01384]
  WNT11 (136571512): wingless-type MMTV integration site family, member 11 [K01384]
  WNT16 (136557023): wingless-type MMTV integration site family, member 16 [K01558]
  ATP6V1H (136564846): V-type H+-transporting ATPase subunit H [K02144]
  ATP6V1B1 (136556214): V-type H+-transporting ATPase subunit B [K02147]
  ATP6V1B2 (136567622): V-type H+-transporting ATPase subunit B [K02147]
  ATP6V1C2 (136554880): V-type H+-transporting ATPase subunit C [K02148]
  ATP6V1C1 (136565934): V-type H+-transporting ATPase subunit C [K02148]
  ATP6V1D (136558067): V-type H+-transporting ATPase subunit D [K02149]
  ATP6V1E1 (136556484): V-type H+-transporting ATPase subunit E [K02150]
  ATP6V1G3 (136560208): V-type H+-transporting ATPase subunit G [K02152]
  ATP6V1G1 (136564806): V-type H+-transporting ATPase subunit G [K02152]
  FZD2 (136567306): frizzled 2 [K02235]
  FZD3 (136555087): frizzled 3 [K02329]
  DVL3 (136560734): segment polarity protein dishevelled [K02353]
  DVL1 (136565308): segment polarity protein dishevelled [K02353]
  FZD4 (136553291): frizzled 4 [K02354]
  FZD8 (136557498): frizzled 5/8 [K02375]
  FZD5 (136559031): frizzled 5/8 [K02375]
  FZD6 (136565902): frizzled 6 [K02376]
  FZD1 (136558622): frizzled 1/7 [K02432]
  FZD7 (136558755): frizzled 1/7 [K02432]
  PIK3R3 (136559816): phosphoinositide-3-kinase regulatory subunit alpha/beta/delta [K02649]
  PIK3R2 (136566850): phosphoinositide-3-kinase regulatory subunit alpha/beta/delta [K02649]
  PIK3R1 (136568695): phosphoinositide-3-kinase regulatory subunit alpha/beta/delta [K02649]
  PRKCA (136566632): classical protein kinase C alpha type [K02677; EC 2.7.11.13]
  FZD10 (136564279): frizzled 9/10 [K02842]
  FZD9 (136564942): frizzled 9/10 [K02842]
  RPS6 (136569185): small subunit ribosomal protein S6e [K02991]
  LRP6 (136556420): low density lipoprotein receptor-related protein 5/6 [K03068]
  LRP5 (136557500): low density lipoprotein receptor-related protein 5/6 [K03068]
  GSK3B (136571604): glycogen synthase kinase 3 beta [K03083; EC 2.7.11.26]
  SOS1 (136554445): son of sevenless [K03099]
  SOS2 (136557868): son of sevenless [K03099]
  TNFRSF1A (136569186): tumor necrosis factor receptor superfamily member 1A [K03158]
  WNT1 (136567819): wingless-type MMTV integration site family, member 1 [K03209]
  EIF4B (136567882): translation initiation factor 4B [K03258]
  GRB2 (136566440): growth factor receptor-bound protein 2 [K04364]
  BRAF (136556504): B-Raf proto-oncogene serine/threonine-protein kinase [K04365; EC 2.7.11.1]
  RAF1 (136561708): RAF proto-oncogene serine/threonine-protein kinase [K04366; EC 2.7.11.1]
  MAP2K1 (136561931): mitogen-activated protein kinase kinase 1 [K04368; EC 2.7.12.2]
  MAP2K2 (136566876): mitogen-activated protein kinase kinase 2 [K04369; EC 2.7.12.2]
  LAMTOR3 (136555484): ragulator complex protein LAMTOR3 [K04370]
  MAPK1 (136564195): mitogen-activated protein kinase 1/3 [K04371; EC 2.7.11.24]
  RPS6KA3 (136553704): ribosomal protein S6 kinase alpha-1/2/3/6 [K04373; EC 2.7.11.1]
  RPS6KA2 (136554611): ribosomal protein S6 kinase alpha-1/2/3/6 [K04373; EC 2.7.11.1]
  RPS6KA6 (136562465): ribosomal protein S6 kinase alpha-1/2/3/6 [K04373; EC 2.7.11.1]
  RPS6KA1 (136565824): ribosomal protein S6 kinase alpha-1/2/3/6 [K04373; EC 2.7.11.1]
  AKT3 (136554554): RAC serine/threonine-protein kinase [K04456; EC 2.7.11.1]
  AKT1 (136557839): RAC serine/threonine-protein kinase [K04456; EC 2.7.11.1]
  AKT2 (136569570): RAC serine/threonine-protein kinase [K04456; EC 2.7.11.1]
  CHUK (136559336): inhibitor of nuclear factor kappa-B kinase subunit alpha [K04467; EC 2.7.11.10]
  RHOA (136561515): Ras homolog gene family, member A [K04513]
  INS (136558430): insulin [K04526]
  RPS6KB2 (136557685): ribosomal protein S6 kinase beta [K04688; EC 2.7.11.1]
  RPS6KB1 (136565160): ribosomal protein S6 kinase beta [K04688; EC 2.7.11.1]
  IGF1R (136562375): insulin-like growth factor 1 receptor [K05087; EC 2.7.10.1]
  IGF1 (136556755): insulin-like growth factor 1 [K05459]
  PDPK1 (136563408): 3-phosphoinositide dependent protein kinase-1 [K06276; EC 2.7.11.1]
  SLC3A2 (136570179): solute carrier family 3, member 2 [K06519]
  PRKAA2 (136559949): 5'-AMP-activated protein kinase, catalytic alpha subunit [K07198; EC 2.7.11.31]
  136568526: 5'-AMP-activated protein kinase, catalytic alpha subunit [K07198; EC 2.7.11.31]
  PRKAA1 (136569055): 5'-AMP-activated protein kinase, catalytic alpha subunit [K07198; EC 2.7.11.31]
  MTOR (136565336): serine/threonine-protein kinase mTOR [K07203; EC 2.7.11.1]
  EIF4EBP1 (136567640): eukaryotic translation initiation factor 4E binding protein 1 [K07205]
  TSC1 (136564570): tuberous sclerosis 1 [K07206]
  TSC2 (136563688): tuberous sclerosis 2 [K07207]
  RHEB (136557223): Ras homolog enriched in brain [K07208]
  IKBKB (136567611): inhibitor of nuclear factor kappa-B kinase subunit beta [K07209; EC 2.7.11.10]
  STK11 (136567016): serine/threonine-protein kinase 11 [K07298; EC 2.7.11.1]
  KRAS (136557374): GTPase KRas [K07827]
  NRAS (136566367): GTPase NRas [K07828]
  MLST8 (136563375): target of rapamycin complex subunit LST8 [K08266]
  RICTOR (136568592): rapamycin-insensitive companion of mTOR [K08267]
  ULK2 (136564960): serine/threonine-protein kinase ULK2 [K08269; EC 2.7.11.1]
  DDIT4 (136559433): DNA-damage-inducible transcript 4 [K08270]
  STRADA (136567363): STE20-related kinase adapter protein alpha [K08271]
  CAB39L (136553445): calcium binding protein 39 [K08272]
  CAB39 (136560701): calcium binding protein 39 [K08272]
  CLIP1 (136564276): CAP-Gly domain-containing linker protein 1 [K10421]
  SGK1 (136554756): serum/glucocorticoid-regulated kinase 1 [K13302; EC 2.7.11.1]
  SLC7A5 (136561439): solute carrier family 7 (L-type amino acid transporter), member 5 [K13780]
  SEC13 (136561852): protein transport protein SEC13 [K14004]
  SLC38A9 (136568699): solute carrier family 38 (sodium-coupled neutral amino acid transporter), member 9 [K14995]
  RNF152 (136562480): E3 ubiquitin-protein ligase RNF152 [K15705; EC 2.3.2.27]
  LPIN1 (136554873): phosphatidate phosphatase LPIN [K15728; EC 3.1.3.4]
  LPIN3 (136563827): phosphatidate phosphatase LPIN [K15728; EC 3.1.3.4]
  LPIN2 (136564301): phosphatidate phosphatase LPIN [K15728; EC 3.1.3.4]
  IRS1 (136560695): insulin receptor substrate 1 [K16172]
  136562678: Ras-related GTP-binding protein A/B [K16185]
  RRAGD (136555009): Ras-related GTP-binding protein C/D [K16186]
  RRAGC (136565974): Ras-related GTP-binding protein C/D [K16186]
  STRADB (136558655): STE20-related kinase adapter protein beta [K17532]
  PRKCB (136563464): classical protein kinase C beta type [K19662; EC 2.7.11.13]
  GRB10 (136562956): growth factor receptor-bound protein 10 [K20064]
  SESN2 (136565912): sestrin 2 [K20394]
  TBC1D7 (136561948): TBC1 domain family member 7 [K20396]
  LAMTOR1 (136568561): ragulator complex protein LAMTOR1 [K20397]
  LAMTOR2 (136568266): ragulator complex protein LAMTOR2 [K20398]
  LAMTOR4 (136569937): ragulator complex protein LAMTOR4 [K20399]
  FNIP1 (136563003): folliculin-interacting protein 1 [K20400]
  FNIP2 (136555509): folliculin-interacting protein 2 [K20401]
  136563930: DEP domain-containing mTOR-interacting protein [K20402]
  DEPTOR (136566538): DEP domain-containing mTOR-interacting protein [K20402]
  TTI1 (136564056): TELO2-interacting protein 1 [K20403]
  DEPDC5 (136564145): SEA/GATOR complex protein SEA1/DEPDC5 [K20404]
  NPRL3 (136563290): nitrogen permease regulator 3 [K20406]
  MIOS (136558931): SEA/GATOR complex protein SEA4/MIOS [K20407]
  WDR59 (136561221): SEA/GATOR complex protein SEA3/WDR59 [K20409]
  PRR5 (136557059): proline-rich protein 5 [K20411]
  PRR5L (136557438): proline-rich protein 5 [K20411]
  ULK1 (136564311): serine/threonine-protein kinase ULK1 [K21357; EC 2.7.11.1]
  CASTOR1 (136564318): cytosolic arginine sensor for mTORC1 subunit 1 [K23080]
  CASTOR2 (136565140): cytosolic arginine sensor for mTORC1 subunit 2 [K23081]
